Butanoate metabolism in Pisciglobus halotolerans DSM 27630
Subsystem of EMBL GEMs Pisciglobus halotolerans DSM 27630, a genome-scale metabolic model of Pisciglobus halotolerans DSM 27630. It holds 3 reactions and 4 genes.
The model file names no subsystems; reactions are grouped by the subsystem or pathway that their identifiers have in BiGG, VMH, KEGG or MetaCyc, so a group may be only a fragment of its pathway.

1. Butyrate kinase (BUTKr), EC 2.7.2.7
   ATP + Butyrate (n-C4:0) → ADP + Butanoyl phosphate  (cytosol)
   Genes: WP_092091775.1

2. Phosphate butyryltransferase (PBUTT), EC 2.3.1.19
   Butanoyl-CoA + Phosphate ⇌ Coenzyme A + Butanoyl phosphate  (cytosol)
   Genes: WP_047390202.1 or WP_047390275.1

3. HCO3 equilibration reaction (HCO3E), EC 4.2.1.1
   CO2 + H2O ⇌ H+ + Bicarbonate  (cytosol)
   Genes: WP_092091375.1 (can also be spontaneous)